A KEGG organism pathway
Organism: Salegentibacter sp. T436 (Prokaryotes > Bacteria > Bacteroidota > Salegentibacter)
The steps and any description are KEGG's general ones. This genome's genes are matched to them by orthology.
Only part of this genome's gene assignments is listed here.

[Reactions]
- L-Methionine => S-Adenosyl-L-methionine. Orthophosphate + Diphosphate + S-Adenosyl-L-methionine <=> ATP + L-Methionine + H2O (R00177, EC 2.5.1.6). Catalysed by S-adenosylmethionine synthetase: AO058_00940.
- cis-beta-D-Glucosyl-2-hydroxycinnamate => cis-2-Hydroxycinnamate. cis-beta-D-Glucosyl-2-hydroxycinnamate + H2O <=> cis-2-Hydroxycinnamate + D-Glucose (R04998, EC 3.2.1.21). Catalysed by beta-glucosidase: AO058_00695, AO058_04545, AO058_07095.

Name of this pathway: Biosynthesis of various plant secondary metabolites - Salegentibacter sp. T436
KEGG pathway salt00999
Class: Metabolism > Biosynthesis of other secondary metabolites
